A KEGG organism pathway
Organism: Pseudoxanthomonas spadix (Prokaryotes > Bacteria > other Gammaproteobacteria > Pseudoxanthomonas)
Derived from the reference map by orthology, which does not show that the pathway is active here.

## Reactions
  L-Tyrosine <=> 3-(4-Hydroxyphenyl)pyruvate. L-Tyrosine + 2-Oxoglutarate <=> 3-(4-Hydroxyphenyl)pyruvate + L-Glutamate (R00734, EC 2.6.1.57, 2.6.1.9). Catalysed by histidinol-phosphate aminotransferase: DSC_03440, DSC_09935; aromatic-amino-acid transaminase: DSC_01620.
  Prephenate => 3-(4-Hydroxyphenyl)pyruvate. Prephenate + NAD+ <=> 3-(4-Hydroxyphenyl)pyruvate + CO2 + NADH + H+ (R01728, EC 1.3.1.12). Catalysed by prephenate dehydrogenase: DSC_08710.

This pathway is Novobiocin biosynthesis - Pseudoxanthomonas spadix.
KEGG pathway psd00401
Class: Metabolism > Biosynthesis of other secondary metabolites
